Organism: Afipia clevelandensis ATCC 49720. Proteins placed by automatic annotation (unreviewed entries).

Sub-pathway: pyridoxal 5'-phosphate from pyridoxine 5'-phosphate
Step 1 of 1: pyridoxal 5'-phosphate synthase (EC 1.4.3.5). Genes: pdxH (HMPREF9696_03909, K8NSK0)
  pyridoxine 5'-phosphate + O2 = pyridoxal 5'-phosphate + H2O2 [RHEA:15149]
  pyridoxamine 5'-phosphate + O2 + H2O = pyridoxal 5'-phosphate + H2O2 + NH4(+) [RHEA:15817]

Pathway: pyridoxal 5'-phosphate salvage (cofactor metabolism) in Afipia clevelandensis ATCC 49720.
